Regulon: LOC103848865 targets (part 2 of 2)
Species: Brassica rapa
Database: PlantRegMap
Product: ethylene-responsive transcription factor 9
Method: promoter motif matches that lie in conserved elements or pass the FunTFBS conservation filter

Targets with a motif in a conserved element, continued:
LOC103870706 LOC103830761 LOC103845758 LOC103844622 LOC103850985 LOC103857372 LOC103848861 LOC103865199 LOC103849143 LOC103841786 LOC103860646 LOC103873486 LOC103873170 LOC103851018 LOC103828081 LOC103840553 LOC103832876 LOC103858545 LOC103871898 LOC103848047 LOC103855456 TRNAE-CUC LOC103836788 LOC103864292 LOC103839030
LOC103835666 LOC103829381 LOC103844391 LOC103865588 LOC103865352 LOC103844776 LOC103843143 LOC103851867 LOC103870189 LOC103860826 LOC103833187 LOC103860907 LOC103865395 LOC103838936 LOC103863100 LOC103831034 LOC103830504 LOC103835400 LOC103855637 LOC103873803 LOC103866620 LOC103829359 LOC103862991 LOC103831429 LOC103866118
LOC103873845 LOC103849971 LOC103849253 LOC103843816 LOC103857646 LOC103853086 LOC103846873 LOC103829276 LOC103867594 LOC103862024 LOC103848914 LOC103845418 LOC103871882 LOC103875460 LOC103841141 LOC103830399 LOC103843811 LOC103847841 LOC103871408 LOC103866186 LOC103854645 LOC103856889 LOC103831687 LOC103870302 LOC103833011
TRNAA-AGC LOC103854633 LOC103858687 LOC103860994 LOC103866785 LOC103845000 LOC103865428 LOC103832610 LOC103827608 LOC103869454 LOC103850699 LOC103872591 LOC103851314 LOC103862657 LOC103840487 LOC103855167 LOC103844636 LOC103842540 LOC103855522 LOC103848811 LOC103833086 LOC103862123 LOC103873002 LOC103864088 LOC103847552
LOC103860878 LOC103853303 LOC103870600 LOC103837742 LOC103832579 LOC103828137 LOC103837437 LOC103865559 LOC103832216 LOC103829976 LOC103847286 LOC103857606 LOC103851291 LOC103840945 LOC103855663 LOC103831758 LOC103832258 LOC103837581 LOC103862723 LOC103846443 LOC103838079 LOC103873174 LOC103863384 LOC103846395 LOC103831682
LOC103827954 LOC103856312 LOC103842178 LOC103844092 LOC103869699 LOC103871761 LOC103849344 LOC103866353 LOC103862112 LOC103874085 LOC103842117 LOC103855136 LOC103832397 LOC103870481 LOC103844014 LOC103845826 LOC103831268 LOC103838144 LOC103861705 LOC103835951 LOC103832461 LOC103839644 LOC103836051 LOC103850158 LOC103841059
LOC103858361 LOC103844847 LOC103844367 LOC103838477 LOC103871738 LOC103846975 LOC103848033 LOC103842581 TRNAI-GAU LOC103844226 LOC103837051 LOC103842992 LOC103857483 LOC103855428 LOC103860268 LOC103851941 LOC103861149 LOC103844170 LOC103872467 LOC103833109 LOC103873859 LOC103870526 LOC103874909 LOC103870063 TRNAR-CCG
LOC103846991 LOC103849728 LOC103856880 LOC103837603 LOC103834407 LOC103841462 LOC103846906 LOC103854992 LOC103845930 LOC103870533 LOC103831648 LOC103874318 LOC103854213 LOC103865654 LOC103847541 LOC103863131 LOC103858848 LOC103855215 LOC103828188 LOC103859055 LOC103851612 LOC103867324 LOC103865556 LOC103860192 LOC103851106
LOC103860558 LOC103871228 LOC103867358 LOC103845672 LOC103862267 LOC103831173 LOC103851714 LOC103828836 TRNAS-GCU LOC103850517 LOC103868110 LOC103860871 LOC103869907 LOC103874144 LOC103847119 LOC103840715 LOC103846968 LOC103838240 LOC103828968 LOC103874515 LOC103858892 LOC103829116 LOC103859062 LOC103837776 LOC103870083
LOC103851562 LOC103868500 LOC103854588 LOC103848114 LOC103867521 LOC103861911 LOC103842177 LOC103871514 LOC103859322 LOC103873281 LOC103847420 LOC103850299 LOC103832873 LOC103827802 LOC103859759 LOC103828498 LOC103845519 LOC103845623 LOC103842696 LOC103827555 LOC103852944 LOC103831356 LOC103854349 LOC103844012 LOC103854344
LOC103836512 LOC103866593 LOC103858562 LOC103857222 LOC103868618 LOC103847368 LOC103855964 LOC103874992 LOC103873520 LOC103840392 LOC103851296 LOC103846352 LOC103852069 LOC103850513 LOC103855619 LOC103844515 LOC103870197 LOC103846479 LOC103842067 LOC103840406 LOC103868951 LOC103836198 LOC103833745 LOC103850402 LOC103866388
LOC103848086 LOC103855151 LOC103844489 LOC103830632 LOC103850575 LOC103837871 LOC103850804 LOC103849759 LOC103844007 LOC103869377 LOC103866115 LOC103831704 LOC103842753 LOC103842762 LOC103849567 LOC103838069 LOC103865704 LOC103850749 LOC103843028 LOC103830370 LOC103844699 LOC103844320 LOC103873553 LOC103851194 LOC103846283
LOC103847244 LOC103857998 LOC103856301 LOC103854005 LOC103844321 LOC103870104 LOC103860138 LOC103843002 LOC103850369 LOC103864265 LOC103871291 LOC103843633 LOC103857301 LOC103867360 LOC103830344 LOC103837602 LOC103861261 LOC103872262 LOC103874632 LOC103866117 LOC103853730 LOC103866365 LOC103846211 LOC103843500 LOC103843100
LOC103867082 LOC103837606 LOC103865340 LOC103870307 LOC103871847 LOC103864866 LOC103862621 LOC103868409 LOC103857884 LOC103859796 LOC103841960 LOC103846403 LOC103865678 LOC103869566 LOC103843671 LOC103839815 LOC103834696 LOC103873755 LOC103874604 LOC103852223 LOC103842144 LOC103873253 LOC103844133 LOC103845241 LOC103832220
LOC103873910 LOC103847916 LOC103848765 LOC103847214 LOC103872709 LOC103843828 LOC103853481 LOC103861891 LOC103836565 LOC103829960 LOC103873957 LOC103860803 TRNAA-CGC LOC103249158 LOC103850285 LOC103859895 LOC103839263 LOC103831182 LOC103845252 LOC103842850 LOC103872785 LOC103843424 LOC103850256 LOC103828172 LOC103853240
LOC103860706 LOC103845613 LOC103858936 LOC103833541 LOC103862295 LOC103845652 LOC103846476 LOC103836596 LOC103841466 LOC103860097 LOC103858479 LOC103841338 LOC103866875 LOC103832353 LOC103872670 LOC103874225 LOC103850415 LOC103854937 LOC103863944 LOC103869422 LOC103834192 LOC103848014 LOC103839105 LOC103845265 LOC103857489
LOC103851431 LOC103854648 LOC103855439 LOC103841058 LOC103851649 LOC103840678 LOC103833834 LOC103831986 LOC103836440 LOC103827650 LOC103833166 LOC103847173 LOC103857070 LOC103858114 LOC103845825 LOC103853669 LOC103869509 LOC103875430 LOC103843155 LOC103857751 LOC103844969 LOC103838345 LOC103831316 LOC103873568 LOC103867359
LOC103860516 LOC103861456 LOC103829546 LOC103866623 LOC103855618 LOC103831830 LOC103860202 LOC103831923 LOC103869514 LOC103835470 LOC103855822 LOC103872403 LOC103856493 LOC103834721 LOC103856539 LOC103859302 LOC103843177 LOC103854334 LOC103847417 LOC103873861 LOC103864465 LOC103836853 LOC103875290 LOC103843707 TRNAV-UAC
LOC103853231 LOC103829630 LOC103870888 LOC103837760 LOC103864013 LOC103855984 TRNAR-ACG LOC103871284 LOC103845181 LOC103838763 LOC103870837 LOC103847129 LOC103871466 LOC103847168 LOC103859688 LOC103858522 LOC103863405 LOC103843654 LOC103836645 LOC103846844 LOC103865964 LOC103867182 LOC103870511 TRNAC-GCA LOC103870297
LOC103856431 LOC103841057 LOC103856750 LOC103852049 LOC103875287 LOC103867272 LOC103831878 LOC103870740 LOC103847404 LOC103873761 LOC103871655 LOC103853782 LOC103850040 LOC103859101 LOC103839533 LOC103851319 LOC103858691 TRNAP-UGG LOC103850935 LOC103835767 LOC103870448 LOC103837670 LOC103873983 LOC103855195 LOC103833903
LOC103839511 LOC103871964 LOC103851121 LOC103866274 LOC103872088 LOC103867398 LOC103867765 LOC103838115 LOC103857241 LOC103843765 LOC103855940 LOC103855845 LOC103848258 LOC103832014 LOC103867103 LOC103871371 LOC103843275 LOC103835739 LOC103853351 LOC103865438 LOC103870371 LOC103874755 LOC103861314 LOC103844259 LOC103838297
LOC103859761 LOC103834664 LOC103853200 LOC103836387 LOC103828579 LOC103850584 LOC103874533 LOC103836284 LOC103829606 LOC103869034 LOC103864535 LOC103860443 LOC103857361 LOC103828558 LOC103857886 LOC103855622 LOC103834128 LOC103862248 LOC103828555 LOC103863959 LOC103863374 LOC103831053 LOC103843593 TRNAR-CCU LOC103862497
LOC103846035 LOC103867264 LOC103838164 LOC103861038 LOC103873193 LOC103839659 LOC103851570 LOC103861077 LOC103859846 LOC103874335 LOC103846285 LOC103841437 LOC103864263 LOC103851432 LOC103874631 LOC103832070 LOC103863541 LOC103830778 LOC103874455 LOC103855039 LOC103843944 LOC103857579 LOC103868190 LOC103848458 LOC103846258
LOC103846087 LOC103847147 LOC103838299 LOC103872273 LOC103858123 LOC103839265 LOC103870544 LOC103854065 LOC103852660 LOC103829111 LOC103849146 LOC103842721 LOC103855817 LOC103851301 LOC103845602 LOC103845461 LOC103860359 LOC103845852 LOC103851028 LOC103837704 LOC103843815 LOC103844115 LOC103836789 LOC103844015 LOC103829081
LOC103866885 LOC103836060 LOC103859411 LOC103858241 LOC103837974 LOC103831067 LOC103851914 LOC103873407 LOC103861624 LOC103830527 LOC103844620 LOC103855407 LOC103859466 LOC103842778 LOC103840474 LOC103853469 LOC103839009 LOC103829334 LOC103843674 LOC103858863 LOC103845896 LOC103855636 LOC103874337 LOC103845449 LOC103839176
LOC103839679 LOC103845972 LOC103869940 LOC103871453 LOC103863853 LOC103836177 LOC103860562 LOC103834750 LOC103862111 LOC103836016 LOC103829648 LOC103841507 LOC103840190 LOC103830856 LOC103874966 LOC103862302 LOC103873201 LOC103859834 LOC103851427 LOC103866103 LOC103846730 LOC103834589 LOC103846783 LOC103866208 LOC103846704
LOC103839194 LOC103868608 LOC103861246 LOC103831867 LOC103859752 LOC103874316 LOC103828507 LOC103830233 LOC103850793 LOC103864270 LOC103842170 LOC103865806 LOC103851347 LOC103853276 LOC103847121 LOC103843649 LOC103867968 LOC103854060 LOC103869491 LOC103862631 LOC103859453 LOC103847419 LOC103829941 LOC103871932 LOC103872242
LOC103842050 LOC103845312 LOC103831165 LOC103842355 LOC103833047 LOC103837476 LOC103837155 LOC103866632 LOC103870011 LOC103870917 LOC103850528 LOC103837717 LOC103858995 LOC103873205 LOC103856269 LOC103847414 LOC103846256 LOC103866241 LOC103837129 LOC103870873 LOC103874564 LOC103848511 LOC103842479 LOC103854554 LOC103855275
LOC103872679 LOC103862100 LOC103853012 LOC103869515 LOC103862642 LOC103869236 LOC103855756 LOC103836259 LOC103867085 LOC103842471 LOC103870639 LOC103869045 LOC103832383 LOC103842167 LOC103864351 LOC103843775 LOC103832342 LOC103871426 LOC103838606 LOC103861858 LOC103856121 LOC103841977 LOC103851494 LOC103856429 LOC103873046
LOC103836205 LOC103855290 LOC103837503 LOC103861490 LOC103827627 LOC103872950 LOC103866793 LOC103861247 LOC103846284 LOC103829942 LOC103864168 LOC103862412 LOC103868098 LOC103845516 LOC103860637 LOC103865411 LOC103861579 LOC103872378 LOC103829042 LOC103866576 LOC103860602 LOC103850308 LOC103837315 LOC103870612 LOC103830281
LOC103832768 LOC103858779 LOC103840782 LOC103872921 LOC103858120 LOC103860782 LOC103851096 LOC103837367 LOC103836892 LOC103833699 LOC103850872 LOC103853248 LOC103841360 LOC103870577 LOC103834685 LOC103867518 LOC103861602 LOC103836204 LOC103850961 LOC103846141 LOC103842690 TRNAV-CAC LOC103837667 LOC103865722 TRNAI-AAU
LOC103870456 LOC103840168 LOC103831330 LOC103852551 LOC103842112 LOC103836209 LOC103827950 LOC103866680 LOC103831940 LOC103866492 LOC103847290 LOC103853367 LOC103870529 LOC103846817 LOC103858508 LOC103836297 LOC103845425 LOC103870942 LOC103857200 LOC103857395 LOC103841160 LOC103854863 LOC103873754 LOC103859293 LOC103832365
LOC103859770 LOC103867708 LOC103845888 LOC103850708 LOC103868623 LOC103842358 LOC103835390 TRNAY-GUA LOC103827600 LOC103839524 LOC103838140 LOC103852714 LOC103860940 LOC103850471 LOC103855502 LOC103860098 LOC103853422 LOC103867854 LOC103871455 LOC103842098 LOC103859808 LOC103828407 LOC103867402 LOC103836953 LOC103856712
LOC103840034 LOC103839813 LOC103859132 LOC103867052 LOC103867528 LOC103837076 LOC103864460 LOC103829200 LOC103848547 LOC103850004 LOC103859084 LOC103849768 LOC103850045 LOC103870829 LOC103862844 TRNAE-UUC LOC103864699 LOC103865906 LOC103858836 LOC103870293 LOC103842068 LOC103866821 LOC103839127 LOC103835566 LOC103846201
LOC103831683 LOC103829966 LOC103866935 LOC103834220 LOC103831863 LOC103864199 LOC103855380 LOC103831409 LOC103870778 LOC103851651 LOC103845221 LOC103862623 LOC103871434 LOC103851226 LOC103837176 LOC103832772 LOC103829500 LOC103867715 LOC103862482 LOC103867557 LOC103857855 LOC103834981 LOC103840391 LOC103855586 LOC103834253
LOC103843051 LOC103866853 LOC103855154 LOC103864541 LOC103867060 LOC103853089 LOC103850931 LOC103862679 LOC103868279 LOC103831153 LOC103866774 LOC103869406 LOC103867008 LOC103874147 LOC103833622 LOC103862746 LOC103831299 LOC103851059 LOC103830492 LOC103856413 LOC103868135 LOC103844332 LOC103866289 LOC103831688 LOC103842129
LOC103859254 LOC103862717 LOC103846875 LOC103860317 LOC103834385 LOC103860007 LOC103868649 LOC103844116 LOC103844593 LOC103842588 LOC103862917 LOC103844523 LOC103839107 LOC103872734 LOC103852968 TRNAS-AGA LOC103846579 LOC103852880 LOC103853000 LOC103859319 LOC103828201 LOC103872855 LOC103854496 LOC103841636 LOC103844233
LOC103836504 LOC103828184 LOC103857745 LOC103847317 LOC103862927 LOC103837564 LOC103857182 LOC103851974 LOC103833848 LOC103836719 LOC103872571 LOC103828928 LOC103839387 LOC103831993 LOC103865826 LOC103858900 LOC103849148 LOC103849211 LOC103862385 LOC103837509 LOC103843854 LOC103836054 LOC103856328 LOC103873310 LOC103869905
LOC103867502 LOC103836490 LOC103836011 LOC103846383 LOC103855036 LOC103871700 LOC103873899 LOC103872567 LOC103861081 LOC103835216 LOC103852593 LOC103846729 LOC103842991 LOC103841216 LOC103867960 LOC103837672 LOC103866102 LOC103875247 LOC103867345 LOC103873726 LOC103846231 LOC103866494 LOC103835863 LOC103828920 LOC103871838
LOC103828504 LOC103846802 LOC103864713 LOC103843818 LOC103836261 LOC103856528 LOC103835526 LOC103851257 LOC103852845 LOC103864853 LOC103870308 LOC103865090 LOC103850974 LOC103843681 TRNAK-UUU LOC103862587 LOC103843282 LOC103847215 LOC103842498 LOC103836944 LOC103841528 LOC103868064 LOC103868220 LOC103859121 LOC103845980
LOC103874313 LOC103831595 LOC103863124 LOC103872740 LOC103841268 LOC103849416 LOC103843553 LOC103829398 LOC103850857 LOC103873294 LOC103862489 LOC103845003 LOC103829063 LOC103872752 LOC103850296 LOC103839604 LOC103871461 LOC103859135 LOC103839906 LOC103855085 LOC103861512 LOC103874518 LOC103873878 LOC103851911 LOC103853163
LOC103873224 LOC103875241 LOC103844080 LOC103869412 LOC103851606 LOC103831881 LOC103855416 LOC103832474 LOC103865867 LOC103855922 LOC103871481 LOC103842255 LOC103854713 LOC103842785 LOC103838043 LOC103838394 LOC103864743 LOC103845404 LOC103864788 LOC103837738 LOC103865481 LOC103847182 LOC103873839 LOC103843464 LOC103862411
LOC103852672 LOC103846739 LOC103844178 LOC103867913 LOC103869852 LOC103858583 LOC103870140 LOC103834492 LOC103835923 LOC103840717 LOC103861113 LOC103862009 LOC103859414 TRNAD-GUC LOC103858791 LOC103865327 LOC103829368 LOC103872904 LOC103866111 LOC103856063 LOC103843086 LOC103868622 LOC103837936 LOC103865246 LOC103857896
LOC103854940 LOC103835853 LOC103872336 LOC103874059 LOC103849206 LOC103848915 LOC103872434 LOC103844010 LOC103861695 LOC103847483 LOC103850800 LOC103841694 LOC103866402 LOC103870976 LOC103850680 LOC103874039 LOC103862496 LOC103850233 LOC103863134 LOC103858474 LOC103853789 LOC103828169 LOC103868498 LOC103859022 LOC103863270
LOC103862654 LOC103870915 LOC103839325 LOC103854324 LOC103830097 LOC103832016 LOC103850981 LOC103850585 LOC103866932 LOC103855247 LOC103865336 LOC103873295 LOC103846388 LOC103846977 LOC103851524 LOC103870171 LOC103853336 LOC103875164 LOC103834004 LOC103874166 LOC103830329 LOC103838686 LOC103831720 LOC103861678 LOC103866460
LOC103832015 LOC103841233 LOC103843356 LOC103845174 LOC103830695 LOC103875226 LOC103839449 LOC103872404 LOC103865604 LOC103871628 LOC103844161 LOC103859954 LOC103855936 LOC103874025 LOC103861699 LOC103845380 LOC103867174 LOC103865589 LOC103866490 LOC103854862 LOC103853694 LOC103860157 LOC103860950 LOC103828829 LOC103847968
LOC103831116 LOC103827634 LOC103868918 LOC103873049 LOC103830723 LOC103867839 LOC103867700 LOC103852423 LOC103874402 LOC103837016 LOC103835820 LOC103854362 LOC103865723 LOC103860644 LOC103860804 LOC103858512 LOC103857969 TRNAI-UAU LOC103841308 LOC103850178 LOC103835147 LOC103839539 LOC103855445 LOC103829151 LOC103861831
LOC103842896 LOC103835101 LOC103845766 LOC103875244 LOC103842183 LOC103841764 LOC103839762 LOC103857624 LOC103859627 LOC103838659 LOC103860892 LOC103835220 LOC103844196 LOC103835652 LOC103858203 LOC103866309 LOC103852060 LOC103872643 LOC103850359 LOC103856532 LOC103844040 LOC103869882 TRNAS-UGA LOC103830543 LOC103842689
LOC103865774 LOC103865044 LOC103838095 LOC103870069 LOC103841163 LOC103870844 LOC103858127 LOC103868607 LOC103841176 LOC103873881 LOC103831959 LOC103856369 LOC103831860 LOC103846943 LOC103867867 LOC103827885 LOC103867702 LOC103831133 LOC103842060 LOC103834506 LOC103868499 LOC103828051 LOC103874628 LOC103872306 LOC103842550
LOC103837083 LOC103871069 LOC103862904 LOC103870015 LOC103864688 LOC103828025 LOC103875021 LOC103839324 LOC103844986 LOC103859161 LOC103841378 LOC103865548 LOC103864093 LOC103842712 LOC103863507 LOC103840164 LOC103836038 LOC103869952 LOC103850226 LOC103844239 LOC103844556 LOC103863277 LOC103862368 LOC103849665 LOC103841361
LOC103852053 LOC103845857 LOC103859402 LOC103849864 LOC103860312 LOC103850875 LOC103856985 LOC103829429 LOC103859844 LOC103847151 LOC103842190 LOC103852481 LOC103875416 LOC103829517 LOC103868816 LOC103842811 LOC103853045 LOC103847564 LOC103827664 LOC103856268 LOC103850079 LOC103856801 LOC103858803 LOC103870842 LOC103865904
LOC103852400 LOC103857556 LOC103828637 LOC103870154 LOC103855882 LOC103835029 LOC103839780 LOC103870581 LOC103866981 LOC103829989 LOC103841232 LOC103854978 LOC103856378 LOC103828901 LOC103874017 LOC103834312 LOC103870207 LOC103863245 LOC103860274 LOC103834945 LOC103833703 LOC103844736 LOC103831501 LOC103867329 LOC103853083
LOC103863868 LOC103837847 LOC103850780 LOC103853905 LOC103832965 LOC103871093 LOC103842108 LOC103839067 LOC103867395 LOC103830938 LOC103855058 LOC103841554 LOC103843752 LOC103870223 LOC103847219 LOC103855447 LOC103842904 LOC103873938 LOC103875178 LOC103831326 LOC103846760 TRNASTOP-CUA LOC103870666 LOC103851720 LOC103859633
LOC103837194 LOC103834440 LOC103866946 LOC103850318 LOC103866759 LOC103849243 LOC103827803 LOC103873576 LOC103872511 LOC103857077 LOC103852786 LOC103860944 LOC103853266 LOC103858075 LOC103870389 LOC103832375 LOC103851481 LOC103861040 LOC103835831 LOC103835172 LOC103851578 LOC103851210 LOC103874568 LOC103860488 LOC103857185
LOC103836514 LOC103843827 LOC103828109 LOC103867710 LOC103851924 LOC103851798 LOC103838018 LOC103857686 LOC103859294 LOC103831880 LOC103852050 LOC103834476 LOC103853539 LOC103836599 LOC103836630 LOC103870835 LOC103867828 LOC103837473 LOC103862891 LOC103872930 LOC103869235 LOC103850953 LOC103828105 LOC103842503 LOC103869578
LOC103865311 LOC103837692 LOC103873727 LOC103866282 LOC103872843 LOC103848074 LOC103830271 LOC103840607 LOC103856649 LOC103871373 LOC103869485 LOC103853568 LOC103831094 LOC103857243 TRNAH-GUG LOC103846816 LOC103870808 LOC103856869 LOC103853406 LOC103839051 LOC103840646 LOC103874988 LOC103851799 LOC103828477 LOC103846549
LOC103837459 LOC103859499 LOC103872226 LOC103840621 LOC103865027 LOC103832539 LOC103869018 LOC103833420 LOC103859238 LOC103829319 LOC103874516 LOC103851214 LOC103852010 LOC103867083 LOC103855500 LOC103868550 LOC103850626 LOC103855518 LOC103852706 LOC103831557 LOC103866872 LOC103831560 LOC103835474 LOC103850454 LOC103850920
LOC103851764 LOC103835476 LOC103835155 LOC103841808 LOC103861484 LOC103862101 LOC103857484 LOC103854449 LOC103846468 LOC103833979 LOC103874382 LOC103867547 LOC103861482 LOC103859653 LOC103837445 LOC103855818 LOC103859748 LOC103830832 LOC103850602 LOC103875220 LOC103833360
